Glutamine biosynthesis in Serpentinimonas raichei A1

Genome GCF_000828895.1 (Betaproteobacteria); 6 of 6 orthologous groups present.

- GdhA, Glutamate dehydrogenase (COG0334; EC 1.4.1.2;EC 1.4.1.4): SRAA_RS03355 (WP_045530978.1, 447 aa), SRAA_RS03780 (WP_045531093.1, 441 aa)
  L-glutamate + NAD(+) + H2O = 2-oxoglutarate + NH4(+) + NADH + H(+); L-glutamate + NADP(+) + H2O = 2-oxoglutarate + NH4(+) + NADPH + H(+)
- GlnA, Glutamine synthetase (COG0174; EC 6.3.1.2): SRAA_RS09595 (WP_045532368.1, 471 aa), SRAA_RS11015 (WP_045532734.1, 455 aa)
  L-glutamate + NH4(+) + ATP = L-glutamine + ADP + phosphate + H(+)
- GltB1, Glutamate synthase domain 1 (COG0067; EC 1.4.1.13): SRAA_RS01345 (WP_045530546.1, 1581 aa)
  2 L-glutamate + NADP(+) = L-glutamine + 2-oxoglutarate + NADPH + H(+)
- GltB2, Glutamate synthase domain 2 (COG0069; EC 1.4.1.13): SRAA_RS01345 (WP_045530546.1, 1581 aa)
  2 L-glutamate + NADP(+) = L-glutamine + 2-oxoglutarate + NADPH + H(+)
- GltB3, Glutamate synthase domain 3 (COG0070; EC 1.4.1.13): SRAA_RS01345 (WP_045530546.1, 1581 aa)
  2 L-glutamate + NADP(+) = L-glutamine + 2-oxoglutarate + NADPH + H(+)
- GltD, NADPH-dependent glutamate synthase small chain (COG0493; EC 1.4.1.13): SRAA_RS01350 (WP_045530547.1, 491 aa)
  2 L-glutamate + NADP(+) = L-glutamine + 2-oxoglutarate + NADPH + H(+)
